Organism: Daphoenositta chrysoptera. Proteins placed by automatic annotation (unreviewed entries).

Member: alkylglycerone-phosphate synthase (EC 2.5.1.26). Genes: Agps_1 (DAPCHR_R03181, A0A7K6G2K2), Agps_0 (DAPCHR_R03179, A0A7K6G2Q2), Agps_2 (DAPCHR_R03182, A0A7K6G322)
  a long chain fatty alcohol + a 1-acylglycerone 3-phosphate = a 1-O-alkylglycerone 3-phosphate + a long-chain fatty acid + H(+) [RHEA:36171]

Pathway: ether lipid biosynthesis (glycerolipid metabolism) in Daphoenositta chrysoptera.
